Organism: Magnolia biondii
Source: MapMan bin assignment (PLAZA 5.0)

Genes assigned to this bin (1):
- MBI06_g29671_MAGBIO

MapMan bin: Lipid metabolism > glycerolipid biosynthesis > phosphatidylethanolamine > extramitochondrial phosphatidylserine decarboxylation pathway > phosphatidylserine decarboxylase
Identifier: 5.2.4.2.1
Parent bin: Lipid metabolism > glycerolipid biosynthesis > phosphatidylethanolamine > extramitochondrial phosphatidylserine decarboxylation pathway
